Organism: Trifolium pratense
Source: MapMan bin assignment (PLAZA 5.0)

Genes assigned to this bin (1):
- TPR.G34173

MapMan bin: Protein homeostasis > ubiquitin-proteasome system > N-degron pathways > Pro/N-degron pathway > GID ubiquitination complex > component RanBPM/GID1
Identifier: 19.2.1.3.1.1
Parent bin: Protein homeostasis > ubiquitin-proteasome system > N-degron pathways > Pro/N-degron pathway > GID ubiquitination complex
